# Protein biosynthesis > organelle machinery > translation initiation > initiation factor (IF-2)

Organism: Lonicera japonica
Source: MapMan bin assignment (PLAZA 5.0)

Genes assigned to this bin (2):
- Lj1A805T79
- Lj8A212T64

Identifier: 17.7.3.3
Parent bin: Protein biosynthesis > organelle machinery > translation initiation
